Organism: Hymenobacter nivis. Proteins placed by automatic annotation (unreviewed entries).

Member: dTDP-4-dehydrorhamnose 3,5-epimerase (EC 5.1.3.13). Genes: rfbC (DDQ68_17665, A0A2Z3GPT4), rfbC (DDQ68_16830, A0A2Z3GQB6), rfbC (EAH73_12885, A0A502GSM2), rfbC (EAH73_03135, A0A502HGD7)
  dTDP-4-dehydro-6-deoxy-alpha-D-glucose = dTDP-4-dehydro-beta-L-rhamnose [RHEA:16969]
Member: dTDP-4-dehydrorhamnose reductase (EC 1.1.1.133). Genes: DDQ68_11925 (A0A2Z3GJQ2), rfbD (DDQ68_19565, A0A2Z3H1A8), rfbD (EAH73_12985, A0A502GWN2), EAH73_05705 (A0A502GZG1), rfbD (EAH73_03925, A0A502HFK7)
  dTDP-beta-L-rhamnose + NADP(+) = dTDP-4-dehydro-beta-L-rhamnose + NADPH + H(+) [RHEA:21796]

Pathway: dTDP-L-rhamnose biosynthesis (carbohydrate biosynthesis) in Hymenobacter nivis.
